# Starch and sucrose metabolism - Pseudomonas frederiksbergensis
KEGG pathway pfk00500
Organism: Pseudomonas frederiksbergensis (Prokaryotes > Bacteria > other Gammaproteobacteria > Pseudomonas)
The steps and any description are KEGG's general ones. This genome's genes are matched to them by orthology.
Class: Metabolism > Carbohydrate metabolism

[Trehalose biosynthesis, D-glucose-1P => trehalose (module M00565, partly present)]
1. D-Glucose 1-phosphate => ADP-glucose. Reaction R00948. No gene is listed for this step.
2. ADP-glucose => Amylose. ADP-glucose + Amylose <=> ADP + Amylose (R02421, EC 2.4.1.21). Catalysed by starch synthase: PFAS1_25735.
3. Amylose <=> Starch (R02110, EC 2.4.1.18). Catalysed by 1,4-alpha-glucan branching enzyme: PFAS1_25690.
4. Starch => Maltodextrin. Starch + n H2O <=> (n+1) Maltodextrin (R11261, EC 3.2.1.68). Catalysed by isoamylase: PFAS1_25710.
5. Maltodextrin <=> 1-alpha-D-[(1->4)-alpha-D-Glucosyl](n-1)-alpha-D-glucopyranoside (R01824, EC 5.4.99.15). Catalysed by (1->4)-alpha-D-glucan 1-alpha-D-glucosylmutase: PFAS1_25720.
6. 1-alpha-D-[(1->4)-alpha-D-Glucosyl](n-1)-alpha-D-glucopyranoside => alpha,alpha-Trehalose. 1-alpha-D-[(1->4)-alpha-D-Glucosyl](n-1)-alpha-D-glucopyranoside + H2O <=> alpha,alpha-Trehalose + Maltodextrin (R11256, EC 3.2.1.141). Catalysed by maltooligosyltrehalose trehalohydrolase: PFAS1_25730.

[Glycogen degradation, glycogen => glucose-6P (module M00855, partly present)]
1. Starch => D-Glucose 1-phosphate. Starch + Orthophosphate <=> Amylose + D-Glucose 1-phosphate (R02111, EC 2.4.1.1). Catalysed by glycogen phosphorylase: PFAS1_09410; 4-alpha-glucanotransferase: PFAS1_25725.
2. D-Glucose 1-phosphate <=> D-Glucose 6-phosphate (R08639, EC 5.4.2.2). Catalysed by phosphoglucomutase: PFAS1_26445; phosphomannomutase / phosphoglucomutase: PFAS1_11925, PFAS1_19940.

[Further reactions]
* D-Glucose 1-phosphate => UDP-glucose. UTP + D-Glucose 1-phosphate <=> Diphosphate + UDP-glucose (R00289, EC 2.7.7.9). Catalysed by UTP--glucose-1-phosphate uridylyltransferase: PFAS1_25265.
* D-Glucose => D-Glucose 6-phosphate. ATP + D-Glucose <=> ADP + D-Glucose 6-phosphate (R00299, EC 2.7.1.2). Catalysed by glucokinase: PFAS1_04815.
* D-Glucose 6-phosphate <=> D-Fructose 6-phosphate (R00771, EC 5.3.1.9). Catalysed by glucose-6-phosphate isomerase: PFAS1_15725.
* alpha,alpha'-Trehalose 6-phosphate => D-Glucose + D-Glucose 6-phosphate. H2O + alpha,alpha'-Trehalose 6-phosphate <=> D-Glucose + D-Glucose 6-phosphate (R00837, EC 3.2.1.93). Catalysed by trehalose-6-phosphate hydrolase: PFAS1_05915.
* alpha,alpha-Trehalose => alpha,alpha'-Trehalose 6-phosphate. alpha,alpha-Trehalose + Protein N(pi)-phospho-L-histidine <=> alpha,alpha'-Trehalose 6-phosphate + Protein histidine (R02780, EC 2.7.1.201). Catalysed by trehalose PTS system EIIBC or EIIBCA component: PFAS1_05920.
* alpha-Maltose 1-phosphate => Amylose. alpha-Maltose 1-phosphate + Amylose(n) <=> Orthophosphate + Amylose(n+2) (R09994, EC 2.4.99.16). Catalysed by starch synthase (maltosyl-transferring): PFAS1_25680.
* Cellobiose => D-Glucose. Cellobiose + H2O <=> 2 D-Glucose (R00306, EC 3.2.1.21). Catalysed by beta-glucosidase: PFAS1_18145.
* Cellodextrin => Cellobiose + D-Glucose. Cellodextrin + (n-2) H2O <=> (n-2) D-Glucose + Cellobiose (R02887, EC 3.2.1.21). Catalysed by beta-glucosidase: PFAS1_18145.
* Starch <=> Dextrin + Maltose (R02112, EC 3.2.1.1). Catalysed by maltose alpha-D-glucosyltransferase / alpha-amylase: PFAS1_25685.
* Maltose <=> alpha,alpha-Trehalose (R01557, EC 5.4.99.16). Catalysed by maltose alpha-D-glucosyltransferase / alpha-amylase: PFAS1_25685.
* Maltose => D-Glucose + Amylose. Amylose + n D-Glucose <=> n Maltose (R05196, EC 2.4.1.25). Catalysed by 4-alpha-glucanotransferase: PFAS1_25725.
* Maltodextrin => Maltose. Maltodextrin + H2O <=> Maltose (R11262, EC 3.2.1.1). Catalysed by maltose alpha-D-glucosyltransferase / alpha-amylase: PFAS1_25685.
* Sucrose => D-Glucose + D-Fructose. Sucrose + H2O <=> D-Fructose + D-Glucose (R00801, EC 3.2.1.26). Catalysed by beta-fructofuranosidase: PFAS1_28555.
* D-Fructose => D-Fructose 6-phosphate. ATP + D-Fructose <=> ADP + D-Fructose 6-phosphate (R00760, EC 2.7.1.4). Catalysed by fructokinase: PFAS1_26585.
* Sucrose 6-phosphate => D-Fructose + D-Glucose 6-phosphate. Sucrose 6-phosphate + H2O <=> D-Fructose + D-Glucose 6-phosphate (R03921, EC 3.2.1.26). Catalysed by beta-fructofuranosidase: PFAS1_28555.
* beta-D-Glucoside => D-Glucose. beta-D-Glucoside + H2O <=> D-Glucose + ROH (R03527, EC 3.2.1.21). Catalysed by beta-glucosidase: PFAS1_18145.
